Pathway: Glycerolipid metabolism - Aeromonas caviae
KEGG pathway acav00561
Organism: Aeromonas caviae (Prokaryotes > Bacteria > other Gammaproteobacteria > Aeromonas)
The steps and any description are KEGG's general ones. This genome's genes are matched to them by orthology.
Only part of this genome's gene assignments is listed here.
Class: Metabolism > Lipid metabolism

Acylglycerol degradation (module M00098, partly present):
1) Triacylglycerol => 1,2-Diacyl-sn-glycerol. Triacylglycerol + H2O <=> 1,2-Diacyl-sn-glycerol + Fatty acid (R02250, EC 3.1.1.3). Catalysed by triacylglycerol lipase: VI35_18910.
2) 1,2-Diacyl-sn-glycerol => 1-Acylglycerol. 1,2-Diacyl-sn-glycerol + H2O <=> 1-Acylglycerol + Fatty acid (R02687, EC 3.1.1.3). Catalysed by triacylglycerol lipase: VI35_18910.
3) 1-Acylglycerol => Glycerol. Reaction R01351.

Further reactions:
- sn-Glycerol 3-phosphate => 1-Acyl-sn-glycerol 3-phosphate. sn-Glycerol 3-phosphate + Acyl-CoA <=> 1-Acyl-sn-glycerol 3-phosphate + CoA (R00851, EC 2.3.1.15). Catalysed by glycerol-3-phosphate O-acyltransferase: VI35_20495.
- 1-Acyl-sn-glycerol 3-phosphate => Phosphatidate. Phosphatidate + CoA <=> 1-Acyl-sn-glycerol 3-phosphate + Acyl-CoA (R02241, EC 2.3.1.51). Catalysed by 1-acyl-sn-glycerol-3-phosphate acyltransferase: VI35_18595.
- Glycerol => sn-Glycerol 3-phosphate. ATP + Glycerol <=> ADP + sn-Glycerol 3-phosphate (R00847, EC 2.7.1.30). Catalysed by glycerol kinase: glpK (VI35_07115).
- Acyl phosphate + sn-Glycerol 3-phosphate => 1-Acyl-sn-glycerol 3-phosphate. Acyl phosphate + sn-Glycerol 3-phosphate <=> 1-Acyl-sn-glycerol 3-phosphate + Orthophosphate (R12241, EC 2.3.1.275). Catalysed by acyl phosphate:glycerol-3-phosphate acyltransferase: VI35_02445.
- 1,2-Diacyl-sn-glycerol => Phosphatidate. ATP + 1,2-Diacyl-sn-glycerol <=> ADP + Phosphatidate (R02240, EC 2.7.1.107). Catalysed by diacylglycerol kinase (ATP): VI35_13145.
- Glycerone => Glycerone phosphate. Phosphoenolpyruvate + Glycerone <=> Pyruvate + Glycerone phosphate (R01012, EC 2.7.1.121). Catalysed by phosphoenolpyruvate---glycerone phosphotransferase subunit DhaK: VI35_01415; phosphoenolpyruvate---glycerone phosphotransferase subunit DhaL: dhaL (VI35_01420).
- D-Glycerate => 2-Phospho-D-glycerate. D-Glycerate + ATP <=> 2-Phospho-D-glycerate + ADP (R08572, EC 2.7.1.165). Catalysed by glycerate 2-kinase: VI35_18080.
- Acyl-[acyl-carrier protein] => Acyl phosphate. Acyl-[acyl-carrier protein] + Orthophosphate <=> Acyl phosphate + Acyl-carrier protein (R12240, EC 2.3.1.274). Catalysed by phosphate acyltransferase: VI35_10790.
